One subsystem of EMBL GEMs Neptunomonas phycophila CECT 8716, a genome-scale metabolic model of Neptunomonas phycophila CECT 8716: 9 reactions and 13 genes.
The model file names no subsystems; reactions are grouped by the subsystem or pathway that their identifiers have in BiGG, VMH, KEGG or MetaCyc, so a group may be only a fragment of its pathway.

reaction | equation | compartment | EC | gene rule | PMID
Acetate kinase | Acetate + ATP <-> Acetyl phosphate + ADP | cytosol | 2.7.2.15 | WP_075173008.1 | -
Phosphotransacetylase | Acetyl-CoA + Phosphate <-> Acetyl phosphate + CoA | cytosol | 2.3.1.8 | WP_075173007.1 | -
Acetyl-CoA synthetase | Acetate + ATP + CoA -> Acetyl-CoA + AMP + Diphosphate | cytosol | 6.2.1.1 | WP_075171259.1 | -
Aldose reductase (acetol) | Acetol + H+ + NADPH -> (S)-Propane-1,2-diol + NADP+ | cytosol | - | FLM49_RS06605 [WP_075171832_1] | -
(S)-Malate:(acceptor) oxidoreductase | FAD + L-Malate -> FADH2 + Oxaloacetate | cytosol | 1.1.5.4 | WP_083609995.1 | -
Oxaloacetate decarboxylase | H+ + Oxaloacetate -> CO2 + Pyruvate | cytosol | 4.1.1.3 | WP_075171674.1 or WP_075173289.1 | -
D-lactate dehydrogenase | D-Lactate + NAD+ <-> H+ + NADH + Pyruvate | cytosol | 1.1.1.28 | WP_075171461.1 | -
Alcohol dehydrogenase  reverse rxn  acetaldehyde   ethanol | Acetaldehyde + H+ + NADH -> Ethanol + NAD+ | cytosol | 1.1.1.71 | WP_075173972.1 | -
Alcohol dehydrogenase (ethanol) | Ethanol + NAD+ <-> Acetaldehyde + H+ + NADH | cytosol | 1.1.1.71 | FLM49_RS06445 [WP_075171804_1] or WP_075172712.1 or WP_075172812.1 or WP_075173172.1 or WP_075173972.1 | -

Subsystem: Pyruvate metabolism